L-isoleucine biosynthesis in Trinickia symbiotica

Class: Amino-acid biosynthesis. Proteins placed by automatic annotation (unreviewed entries).

Sub-pathway: 2-oxobutanoate from L-threonine
Step 1 of 1: threonine ammonia-lyase (EC 4.3.1.19). Genes: ilvA (C0Z20_12965, A0A2N7X482)
  L-threonine = 2-oxobutanoate + NH4(+) [RHEA:22108]

Sub-pathway: L-isoleucine from 2-oxobutanoate
Step 1 of 4: acetolactate synthase (EC 2.2.1.6). Genes: C0Z20_14035 (A0A2N7X364), ilvB (C0Z20_14040, A0A2N7X3N2)
  2 pyruvate + H(+) = (2S)-2-acetolactate + CO2 [RHEA:25249]
Step 2 of 4: ketol-acid reductoisomerase (NADP(+)) (EC 1.1.1.86); ketol-acid reductoisomerase [NAD(P)(+)] (EC 1.1.1.383). Genes: ilvC (C0Z20_14030, A0A2N7X326)
  (2R)-2,3-dihydroxy-3-methylbutanoate + NADP(+) = (2S)-2-acetolactate + NADPH + H(+) [RHEA:22068]
  (2R,3R)-2,3-dihydroxy-3-methylpentanoate + NADP(+) = (S)-2-ethyl-2-hydroxy-3-oxobutanoate + NADPH + H(+) [RHEA:13493]
Step 3 of 4: dihydroxy-acid dehydratase (EC 4.2.1.9). Genes: ilvD (C0Z20_06120, A0A2N7X7D8)
  (2R)-2,3-dihydroxy-3-methylbutanoate = 3-methyl-2-oxobutanoate + H2O [RHEA:24809]
  (2R,3R)-2,3-dihydroxy-3-methylpentanoate = (S)-3-methyl-2-oxopentanoate + H2O [RHEA:27694]
Step 3 of 4: dihydroxy-acid dehydratase (EC 4.2.1.9). Genes: ilvD (C0Z20_14975, A0A2N7X3I2)
  (2R,3R)-2,3-dihydroxy-3-methylpentanoate = (S)-3-methyl-2-oxopentanoate + H2O [RHEA:27694]
  (2R)-2,3-dihydroxy-3-methylbutanoate = 3-methyl-2-oxobutanoate + H2O [RHEA:24809]
Step 4 of 4: branched-chain-amino-acid transaminase (EC 2.6.1.42). Genes: ilvE (C0Z20_12310, A0A2N7X3Y3)
  L-isoleucine + 2-oxoglutarate = (S)-3-methyl-2-oxopentanoate + L-glutamate [RHEA:24801]
  L-leucine + 2-oxoglutarate = 4-methyl-2-oxopentanoate + L-glutamate [RHEA:18321]
  L-valine + 2-oxoglutarate = 3-methyl-2-oxobutanoate + L-glutamate [RHEA:24813]
Step 4 of 4: branched-chain-amino-acid transaminase (EC 2.6.1.42). Genes: ilvE (C0Z20_18390, A0A2N7X1V3)
  L-isoleucine + 2-oxoglutarate = (S)-3-methyl-2-oxopentanoate + L-glutamate [RHEA:24801]
  L-valine + 2-oxoglutarate = 3-methyl-2-oxobutanoate + L-glutamate [RHEA:24813]
  L-leucine + 2-oxoglutarate = 4-methyl-2-oxopentanoate + L-glutamate [RHEA:18321]
Step 4 of 4: branched-chain-amino-acid transaminase (EC 2.6.1.42). Genes: C0Z20_00670 (A0A2N7X9X9)
  L-valine + 2-oxoglutarate = 3-methyl-2-oxobutanoate + L-glutamate [RHEA:24813]
  L-leucine + 2-oxoglutarate = 4-methyl-2-oxopentanoate + L-glutamate [RHEA:18321]
  L-isoleucine + 2-oxoglutarate = (S)-3-methyl-2-oxopentanoate + L-glutamate [RHEA:24801]
